Riboflavin biosynthesis in Kangiella profundi

Class: Cofactor biosynthesis. Proteins placed by automatic annotation (unreviewed entries).

Sub-pathway: 2-hydroxy-3-oxobutyl phosphate from D-ribulose 5-phosphate
Step 1 of 1: 3,4-dihydroxy-2-butanone-4-phosphate synthase (EC 4.1.99.12). Genes: ribB (CW740_02140, A0A2K9AZJ8)
  D-ribulose 5-phosphate = (2S)-2-hydroxy-3-oxobutyl phosphate + formate + H(+) [RHEA:18457]

Sub-pathway: 5-amino-6-(D-ribitylamino)uracil from GTP
Step 1 of 4: GTP cyclohydrolase II (EC 3.5.4.25). Genes: ribA (CW740_01555, A0A2K9A297)
  GTP + 4 H2O = 2,5-diamino-6-hydroxy-4-(5-phosphoribosylamino)-pyrimidine + formate + 2 phosphate + 3 H(+) [RHEA:23704]
Step 2 of 4: diaminohydroxyphosphoribosylaminopyrimidine deaminase (EC 3.5.4.26); 5-amino-6-(5-phosphoribosylamino)uracil reductase (EC 1.1.1.193). Genes: ribD (CW740_02130, A0A2K9ABD1)
  2,5-diamino-6-hydroxy-4-(5-phosphoribosylamino)-pyrimidine + H2O + H(+) = 5-amino-6-(5-phospho-D-ribosylamino)uracil + NH4(+) [RHEA:21868]
  5-amino-6-(5-phospho-D-ribitylamino)uracil + NADP(+) = 5-amino-6-(5-phospho-D-ribosylamino)uracil + NADPH + H(+) [RHEA:17845]

Sub-pathway: riboflavin from 2-hydroxy-3-oxobutyl phosphate and 5-amino-6-(D-ribitylamino)uracil
Step 1 of 2: 6,7-dimethyl-8-ribityllumazine synthase (EC 2.5.1.78). Genes: ribH (CW740_02150, A0A2K9A5T1)
  (2S)-2-hydroxy-3-oxobutyl phosphate + 5-amino-6-(D-ribitylamino)uracil = 6,7-dimethyl-8-(1-D-ribityl)lumazine + phosphate + 2 H2O + H(+) [RHEA:26152]
